RNA processing > RNA surveillance > exosome complex > associated co-factor activities > SUPERKILLER (SKI) regulation complex
Pisum sativum, MapMan bin assignment (PLAZA 5.0)

Identifier: 16.4.1.2.6
Parent bin: RNA processing > RNA surveillance > exosome complex > associated co-factor activities
Child terms with annotated genes: RNA processing > RNA surveillance > exosome complex > associated co-factor activities > SUPERKILLER (SKI) regulation complex > RNA helicase component SKI2 (1); RNA processing > RNA surveillance > exosome complex > associated co-factor activities > SUPERKILLER (SKI) regulation complex > component SKI3 (1); RNA processing > RNA surveillance > exosome complex > associated co-factor activities > SUPERKILLER (SKI) regulation complex > component SKI8/VIP3 (1)

RNA processing > RNA surveillance > exosome complex > associated co-factor activities > SUPERKILLER (SKI) regulation complex > RNA helicase component SKI2 (1):
Psat5g162480

RNA processing > RNA surveillance > exosome complex > associated co-factor activities > SUPERKILLER (SKI) regulation complex > component SKI3 (1):
- Psat4g213520

RNA processing > RNA surveillance > exosome complex > associated co-factor activities > SUPERKILLER (SKI) regulation complex > component SKI8/VIP3 (1):
Psat4g016320
